Sphagnum jensenii (haplotype 1) (part 2 of 2)

Carbohydrate-active enzymes of this genome, by CAZy family (locus or protein name [GenBank protein]).
Taxonomy ID: 128206
Lineage: cellular organisms; Eukaryota; Viridiplantae; Streptophyta; Streptophytina; Embryophyta; Bryophyta; Sphagnophytina; Sphagnopsida; Sphagnales; Sphagnaceae; Sphagnum
Glycoside Hydrolases (GH) in 274 proteins; GlycosylTransferases (GT) in 395 proteins; Polysaccharide Lyases (PL) in 18 proteins; Carbohydrate Esterases (CE) in 33 proteins; Auxiliary Activitys (AA) in 65 proteins; Carbohydrate-Binding Modules (CBM) in 88 proteins

GT32 (4): CSSPJE1EN1_LOCUS18559 [CAK9273081.1]; CSSPJE1EN1_LOCUS3822 [CAK9258344.1]; CSSPJE1EN1_LOCUS8509 [CAK9263031.1]; CSSPJE1EN1_LOCUS2731 [CAK9257253.1]
GT33 (1): CSSPJE1EN1_LOCUS8152 [CAK9262674.1]
GT34 (22): CSSPJE1EN1_LOCUS6173 (fragment) [CAK9260695.1]; CSSPJE1EN1_LOCUS16008 [CAK9270530.1]; CSSPJE1EN1_LOCUS7547 [CAK9262069.1]; CSSPJE1EN1_LOCUS2372 (fragment) [CAK9256894.1]; CSSPJE1EN1_LOCUS7055 [CAK9261577.1]; CSSPJE1EN1_LOCUS2554 [CAK9257076.1]; CSSPJE1EN1_LOCUS19220 [CAK9273742.1]; CSSPJE1EN1_LOCUS11919 [CAK9266441.1]; CSSPJE1EN1_LOCUS5584 [CAK9260106.1]; CSSPJE1EN1_LOCUS16125 [CAK9270647.1]; CSSPJE1EN1_LOCUS12483 [CAK9267005.1]; CSSPJE1EN1_LOCUS2551 (fragment) [CAK9257073.1]; CSSPJE1EN1_LOCUS16914 (fragment) [CAK9271436.1]; CSSPJE1EN1_LOCUS22585 (fragment) [CAK9277107.1]; CSSPJE1EN1_LOCUS11680 [CAK9266202.1]; CSSPJE1EN1_LOCUS12044 [CAK9266566.1]; CSSPJE1EN1_LOCUS16636 (fragment) [CAK9271158.1]; CSSPJE1EN1_LOCUS11983 [CAK9266505.1]; CSSPJE1EN1_LOCUS5655 [CAK9260177.1]; CSSPJE1EN1_LOCUS6008 [CAK9260530.1]; CSSPJE1EN1_LOCUS16913 (fragment) [CAK9271435.1]; CSSPJE1EN1_LOCUS13305 (fragment) [CAK9267827.1]
GT35 (5): CSSPJE1EN1_LOCUS19570 (fragment) [CAK9274092.1]; CSSPJE1EN1_LOCUS24257 [CAK9278779.1]; CSSPJE1EN1_LOCUS13269 [CAK9267791.1]; CSSPJE1EN1_LOCUS4471 (fragment) [CAK9258993.1]; CSSPJE1EN1_LOCUS3145 [CAK9257667.1]
GT37 (23): CSSPJE1EN1_LOCUS23930 [CAK9278452.1]; CSSPJE1EN1_LOCUS16539 [CAK9271061.1]; CSSPJE1EN1_LOCUS17552 [CAK9272074.1]; CSSPJE1EN1_LOCUS5593 [CAK9260115.1]; CSSPJE1EN1_LOCUS4609 [CAK9259131.1]; CSSPJE1EN1_LOCUS7354 [CAK9261876.1]; CSSPJE1EN1_LOCUS14297 [CAK9268819.1]; CSSPJE1EN1_LOCUS8472 [CAK9262994.1]; CSSPJE1EN1_LOCUS7357 [CAK9261879.1]; CSSPJE1EN1_LOCUS7323 [CAK9261845.1]; CSSPJE1EN1_LOCUS16533 [CAK9271055.1]; CSSPJE1EN1_LOCUS11723 [CAK9266245.1]; CSSPJE1EN1_LOCUS6053 [CAK9260575.1]; CSSPJE1EN1_LOCUS18967 [CAK9273489.1]; CSSPJE1EN1_LOCUS17130 [CAK9271652.1]; CSSPJE1EN1_LOCUS23236 [CAK9277758.1]; CSSPJE1EN1_LOCUS14166 [CAK9268688.1]; CSSPJE1EN1_LOCUS20045 [CAK9274567.1]; CSSPJE1EN1_LOCUS4163 [CAK9258685.1]; CSSPJE1EN1_LOCUS12795 [CAK9267317.1]; CSSPJE1EN1_LOCUS16540 [CAK9271062.1]; CSSPJE1EN1_LOCUS10906 [CAK9265428.1]; CSSPJE1EN1_LOCUS805 [CAK9255327.1]
GT41 (3): CSSPJE1EN1_LOCUS18826 [CAK9273348.1]; CSSPJE1EN1_LOCUS10341 [CAK9264863.1]; CSSPJE1EN1_LOCUS13817 [CAK9268339.1]
GT43 (6): CSSPJE1EN1_LOCUS12313 [CAK9266835.1]; CSSPJE1EN1_LOCUS2329 [CAK9256851.1]; CSSPJE1EN1_LOCUS21274 [CAK9275796.1]; CSSPJE1EN1_LOCUS16640 [CAK9271162.1]; CSSPJE1EN1_LOCUS24145 [CAK9278667.1]; CSSPJE1EN1_LOCUS9426 [CAK9263948.1]
GT47 (49): CSSPJE1EN1_LOCUS24512 (fragment) [CAK9279034.1]; CSSPJE1EN1_LOCUS24721 [CAK9279243.1]; CSSPJE1EN1_LOCUS23768 [CAK9278290.1]; CSSPJE1EN1_LOCUS15510 (fragment) [CAK9270032.1]; CSSPJE1EN1_LOCUS1187 (fragment) [CAK9255709.1]; CSSPJE1EN1_LOCUS9826 (fragment) [CAK9264348.1]; CSSPJE1EN1_LOCUS2862 [CAK9257384.1]; CSSPJE1EN1_LOCUS1840 [CAK9256362.1]; CSSPJE1EN1_LOCUS24856 [CAK9279378.1]; CSSPJE1EN1_LOCUS6136 [CAK9260658.1]; CSSPJE1EN1_LOCUS20092 [CAK9274614.1]; CSSPJE1EN1_LOCUS10329 [CAK9264851.1]; CSSPJE1EN1_LOCUS20696 [CAK9275218.1]; CSSPJE1EN1_LOCUS2471 [CAK9256993.1]; CSSPJE1EN1_LOCUS24437 [CAK9278959.1]; CSSPJE1EN1_LOCUS16209 (fragment) [CAK9270731.1]; CSSPJE1EN1_LOCUS7159 [CAK9261681.1]; CSSPJE1EN1_LOCUS5212 (fragment) [CAK9259734.1]; CSSPJE1EN1_LOCUS6703 (fragment) [CAK9261225.1]; CSSPJE1EN1_LOCUS7542 [CAK9262064.1]; CSSPJE1EN1_LOCUS5056 (fragment) [CAK9259578.1]; CSSPJE1EN1_LOCUS21849 (fragment) [CAK9276371.1]; CSSPJE1EN1_LOCUS17310 [CAK9271832.1]; CSSPJE1EN1_LOCUS21975 [CAK9276497.1]; CSSPJE1EN1_LOCUS298 (fragment) [CAK9254820.1]; CSSPJE1EN1_LOCUS3198 [CAK9257720.1]; CSSPJE1EN1_LOCUS24662 (fragment) [CAK9279184.1]; CSSPJE1EN1_LOCUS19306 [CAK9273828.1]; CSSPJE1EN1_LOCUS22344 [CAK9276866.1]; CSSPJE1EN1_LOCUS5210 (fragment) [CAK9259732.1]; CSSPJE1EN1_LOCUS8354 [CAK9262876.1]; CSSPJE1EN1_LOCUS291 [CAK9254813.1]; CSSPJE1EN1_LOCUS1837 (fragment) [CAK9256359.1]; CSSPJE1EN1_LOCUS8761 [CAK9263283.1]; CSSPJE1EN1_LOCUS15303 (fragment) [CAK9269825.1]; CSSPJE1EN1_LOCUS17480 (fragment) [CAK9272002.1]; CSSPJE1EN1_LOCUS1835 (fragment) [CAK9256357.1]; CSSPJE1EN1_LOCUS6113 [CAK9260635.1]; CSSPJE1EN1_LOCUS19131 [CAK9273653.1]; CSSPJE1EN1_LOCUS13326 [CAK9267848.1]; CSSPJE1EN1_LOCUS19575 [CAK9274097.1]; CSSPJE1EN1_LOCUS11819 (fragment) [CAK9266341.1]; CSSPJE1EN1_LOCUS21995 [CAK9276517.1]; CSSPJE1EN1_LOCUS13484 [CAK9268006.1]; CSSPJE1EN1_LOCUS14924 (fragment) [CAK9269446.1]; CSSPJE1EN1_LOCUS11689 [CAK9266211.1]; CSSPJE1EN1_LOCUS10172 [CAK9264694.1]; CSSPJE1EN1_LOCUS5174 [CAK9259696.1]; CSSPJE1EN1_LOCUS12107 [CAK9266629.1]
GT48 (9): CSSPJE1EN1_LOCUS14045 (fragment) [CAK9268567.1]; CSSPJE1EN1_LOCUS24428 [CAK9278950.1]; CSSPJE1EN1_LOCUS19749 [CAK9274271.1]; CSSPJE1EN1_LOCUS15479 [CAK9270001.1]; CSSPJE1EN1_LOCUS20747 (fragment) [CAK9275269.1]; CSSPJE1EN1_LOCUS21614 [CAK9276136.1]; CSSPJE1EN1_LOCUS6752 [CAK9261274.1]; CSSPJE1EN1_LOCUS23869 [CAK9278391.1]; CSSPJE1EN1_LOCUS19539 [CAK9274061.1]
GT50 (1): CSSPJE1EN1_LOCUS17483 [CAK9272005.1]
GT51 (1): CSSPJE1EN1_LOCUS22168 [CAK9276690.1]
GT57 (3): CSSPJE1EN1_LOCUS15774 (fragment) [CAK9270296.1]; CSSPJE1EN1_LOCUS24334 [CAK9278856.1]; CSSPJE1EN1_LOCUS14267 [CAK9268789.1]
GT58 (1): CSSPJE1EN1_LOCUS20228 [CAK9274750.1]
GT59 (1): CSSPJE1EN1_LOCUS24357 [CAK9278879.1]
GT61 (8): CSSPJE1EN1_LOCUS14281 [CAK9268803.1]; CSSPJE1EN1_LOCUS1295 [CAK9255817.1]; CSSPJE1EN1_LOCUS17421 (fragment) [CAK9271943.1]; CSSPJE1EN1_LOCUS17423 [CAK9271945.1]; CSSPJE1EN1_LOCUS21715 [CAK9276237.1]; CSSPJE1EN1_LOCUS14280 [CAK9268802.1]; CSSPJE1EN1_LOCUS1164 [CAK9255686.1]; CSSPJE1EN1_LOCUS8285 [CAK9262807.1]
GT64 (4): CSSPJE1EN1_LOCUS13765 [CAK9268287.1]; CSSPJE1EN1_LOCUS5002 [CAK9259524.1]; CSSPJE1EN1_LOCUS20426 [CAK9274948.1]; CSSPJE1EN1_LOCUS1341 [CAK9255863.1]
GT64+GT8+GT8 (1): CSSPJE1EN1_LOCUS7189 (fragment) [CAK9261711.1]
GT66 (2): CSSPJE1EN1_LOCUS8465 [CAK9262987.1]; CSSPJE1EN1_LOCUS15121 (fragment) [CAK9269643.1]
GT75 (9): CSSPJE1EN1_LOCUS20354 [CAK9274876.1]; CSSPJE1EN1_LOCUS21358 [CAK9275880.1]; CSSPJE1EN1_LOCUS23988 [CAK9278510.1]; CSSPJE1EN1_LOCUS7156 (fragment) [CAK9261678.1]; CSSPJE1EN1_LOCUS5861 (fragment) [CAK9260383.1]; CSSPJE1EN1_LOCUS2654 (fragment) [CAK9257176.1]; CSSPJE1EN1_LOCUS5411 [CAK9259933.1]; CSSPJE1EN1_LOCUS9669 [CAK9264191.1]; CSSPJE1EN1_LOCUS3136 [CAK9257658.1]
GT76 (1): CSSPJE1EN1_LOCUS3724 [CAK9258246.1]
GT77 (12): CSSPJE1EN1_LOCUS6823 [CAK9261345.1]; CSSPJE1EN1_LOCUS13576 [CAK9268098.1]; CSSPJE1EN1_LOCUS16530 (fragment) [CAK9271052.1]; CSSPJE1EN1_LOCUS7374 [CAK9261896.1]; CSSPJE1EN1_LOCUS5088 [CAK9259610.1]; CSSPJE1EN1_LOCUS6215 [CAK9260737.1]; CSSPJE1EN1_LOCUS11589 [CAK9266111.1]; CSSPJE1EN1_LOCUS24156 [CAK9278678.1]; CSSPJE1EN1_LOCUS5539 [CAK9260061.1]; CSSPJE1EN1_LOCUS17055 (fragment) [CAK9271577.1]; CSSPJE1EN1_LOCUS2895 [CAK9257417.1]; CSSPJE1EN1_LOCUS16537 (fragment) [CAK9271059.1]
GT78 (1): CSSPJE1EN1_LOCUS5721 [CAK9260243.1]
GT92 (1): CSSPJE1EN1_LOCUS19100 [CAK9273622.1]
GT95 (2): CSSPJE1EN1_LOCUS14575 [CAK9269097.1]; CSSPJE1EN1_LOCUS1900 (fragment) [CAK9256422.1]
GT96+GT96 (2): CSSPJE1EN1_LOCUS11739 [CAK9266261.1]; CSSPJE1EN1_LOCUS10267 [CAK9264789.1]
GT106 (22): CSSPJE1EN1_LOCUS17090 [CAK9271612.1]; CSSPJE1EN1_LOCUS3130 [CAK9257652.1]; CSSPJE1EN1_LOCUS18709 (fragment) [CAK9273231.1]; CSSPJE1EN1_LOCUS17973 [CAK9272495.1]; CSSPJE1EN1_LOCUS1181 [CAK9255703.1]; CSSPJE1EN1_LOCUS24002 [CAK9278524.1]; CSSPJE1EN1_LOCUS120 [CAK9254642.1]; CSSPJE1EN1_LOCUS1806 [CAK9256328.1]; CSSPJE1EN1_LOCUS8279 [CAK9262801.1]; CSSPJE1EN1_LOCUS17550 [CAK9272072.1]; CSSPJE1EN1_LOCUS8006 [CAK9262528.1]; CSSPJE1EN1_LOCUS15655 [CAK9270177.1]; CSSPJE1EN1_LOCUS746 [CAK9255268.1]; CSSPJE1EN1_LOCUS14990 [CAK9269512.1]; CSSPJE1EN1_LOCUS13472 [CAK9267994.1]; CSSPJE1EN1_LOCUS11854 [CAK9266376.1]; CSSPJE1EN1_LOCUS21585 [CAK9276107.1]; CSSPJE1EN1_LOCUS5048 [CAK9259570.1]; CSSPJE1EN1_LOCUS2313 [CAK9256835.1]; CSSPJE1EN1_LOCUS23472 [CAK9277994.1]; CSSPJE1EN1_LOCUS7943 [CAK9262465.1]; CSSPJE1EN1_LOCUS17298 [CAK9271820.1]
GT116 (5): CSSPJE1EN1_LOCUS23337 [CAK9277859.1]; CSSPJE1EN1_LOCUS1355 [CAK9255877.1]; CSSPJE1EN1_LOCUS8637 [CAK9263159.1]; CSSPJE1EN1_LOCUS18786 [CAK9273308.1]; CSSPJE1EN1_LOCUS3323 [CAK9257845.1]
GTnc (11): CSSPJE1EN1_LOCUS1060 [CAK9255582.1]; CSSPJE1EN1_LOCUS2704 [CAK9257226.1]; CSSPJE1EN1_LOCUS24427 [CAK9278949.1]; CSSPJE1EN1_LOCUS24409 [CAK9278931.1]; CSSPJE1EN1_LOCUS1348 [CAK9255870.1]; CSSPJE1EN1_LOCUS8105 (fragment) [CAK9262627.1]; CSSPJE1EN1_LOCUS1445 [CAK9255967.1]; CSSPJE1EN1_LOCUS18342 [CAK9272864.1]; CSSPJE1EN1_LOCUS22992 (fragment) [CAK9277514.1]; CSSPJE1EN1_LOCUS16714 [CAK9271236.1]; CSSPJE1EN1_LOCUS17468 (fragment) [CAK9271990.1]
PL1 (17): CSSPJE1EN1_LOCUS10129 (fragment) [CAK9264651.1]; CSSPJE1EN1_LOCUS1204 [CAK9255726.1]; CSSPJE1EN1_LOCUS10280 [CAK9264802.1]; CSSPJE1EN1_LOCUS5257 [CAK9259779.1]; CSSPJE1EN1_LOCUS19504 [CAK9274026.1]; CSSPJE1EN1_LOCUS15880 [CAK9270402.1]; CSSPJE1EN1_LOCUS22300 (fragment) [CAK9276822.1]; CSSPJE1EN1_LOCUS20923 [CAK9275445.1]; CSSPJE1EN1_LOCUS22135 (fragment) [CAK9276657.1]; CSSPJE1EN1_LOCUS20522 [CAK9275044.1]; CSSPJE1EN1_LOCUS2002 (fragment) [CAK9256524.1]; CSSPJE1EN1_LOCUS14933 [CAK9269455.1]; CSSPJE1EN1_LOCUS2001 (fragment) [CAK9256523.1]; CSSPJE1EN1_LOCUS24033 [CAK9278555.1]; CSSPJE1EN1_LOCUS9448 (fragment) [CAK9263970.1]; CSSPJE1EN1_LOCUS22235 [CAK9276757.1]; CSSPJE1EN1_LOCUS2535 (fragment) [CAK9257057.1]
PL4 (1): CSSPJE1EN1_LOCUS12960 [CAK9267482.1]
CE4 (1): CSSPJE1EN1_LOCUS1384 [CAK9255906.1]
CE8 (29): CSSPJE1EN1_LOCUS23539 [CAK9278061.1]; CSSPJE1EN1_LOCUS6904 [CAK9261426.1]; CSSPJE1EN1_LOCUS5750 [CAK9260272.1]; CSSPJE1EN1_LOCUS3078 [CAK9257600.1]; CSSPJE1EN1_LOCUS19141 [CAK9273663.1]; CSSPJE1EN1_LOCUS7118 [CAK9261640.1]; CSSPJE1EN1_LOCUS23172 [CAK9277694.1]; CSSPJE1EN1_LOCUS16447 [CAK9270969.1]; CSSPJE1EN1_LOCUS11912 (fragment) [CAK9266434.1]; CSSPJE1EN1_LOCUS19146 (fragment) [CAK9273668.1]; CSSPJE1EN1_LOCUS22299 [CAK9276821.1]; CSSPJE1EN1_LOCUS19148 [CAK9273670.1]; CSSPJE1EN1_LOCUS6208 [CAK9260730.1]; CSSPJE1EN1_LOCUS4910 [CAK9259432.1]; CSSPJE1EN1_LOCUS20520 [CAK9275042.1]; CSSPJE1EN1_LOCUS14932 [CAK9269454.1]; CSSPJE1EN1_LOCUS21362 [CAK9275884.1]; CSSPJE1EN1_LOCUS1203 [CAK9255725.1]; CSSPJE1EN1_LOCUS7733 [CAK9262255.1]; CSSPJE1EN1_LOCUS6046 [CAK9260568.1]; CSSPJE1EN1_LOCUS1792 [CAK9256314.1]; CSSPJE1EN1_LOCUS17119 [CAK9271641.1]; CSSPJE1EN1_LOCUS14973 [CAK9269495.1]; CSSPJE1EN1_LOCUS22136 [CAK9276658.1]; CSSPJE1EN1_LOCUS14099 [CAK9268621.1]; CSSPJE1EN1_LOCUS19016 [CAK9273538.1]; CSSPJE1EN1_LOCUS24758 [CAK9279280.1]; CSSPJE1EN1_LOCUS6693 [CAK9261215.1]; CSSPJE1EN1_LOCUS10699 [CAK9265221.1]
CE11 (1): CSSPJE1EN1_LOCUS8666 [CAK9263188.1]
CE13 (2): CSSPJE1EN1_LOCUS15128 [CAK9269650.1]; CSSPJE1EN1_LOCUS1798 [CAK9256320.1]
AA1 (6): CSSPJE1EN1_LOCUS21908 [CAK9276430.1]; CSSPJE1EN1_LOCUS178 [CAK9254700.1]; CSSPJE1EN1_LOCUS18006 [CAK9272528.1]; CSSPJE1EN1_LOCUS4026 [CAK9258548.1]; CSSPJE1EN1_LOCUS5836 [CAK9260358.1]; CSSPJE1EN1_LOCUS5945 [CAK9260467.1]
AA2 (8): CSSPJE1EN1_LOCUS11343 [CAK9265865.1]; CSSPJE1EN1_LOCUS5038 [CAK9259560.1]; CSSPJE1EN1_LOCUS10398 [CAK9264920.1]; CSSPJE1EN1_LOCUS5276 [CAK9259798.1]; CSSPJE1EN1_LOCUS15386 [CAK9269908.1]; CSSPJE1EN1_LOCUS18472 [CAK9272994.1]; CSSPJE1EN1_LOCUS21705 (fragment) [CAK9276227.1]; CSSPJE1EN1_LOCUS24522 [CAK9279044.1]
AA3 (3): CSSPJE1EN1_LOCUS8760 [CAK9263282.1]; CSSPJE1EN1_LOCUS3419 [CAK9257941.1]; CSSPJE1EN1_LOCUS6232 [CAK9260754.1]
AA5 (35): CSSPJE1EN1_LOCUS18478 [CAK9273000.1]; CSSPJE1EN1_LOCUS6347 [CAK9260869.1]; CSSPJE1EN1_LOCUS16915 [CAK9271437.1]; CSSPJE1EN1_LOCUS20813 [CAK9275335.1]; CSSPJE1EN1_LOCUS17658 [CAK9272180.1]; CSSPJE1EN1_LOCUS13883 [CAK9268405.1]; CSSPJE1EN1_LOCUS2556 [CAK9257078.1]; CSSPJE1EN1_LOCUS24278 [CAK9278800.1]; CSSPJE1EN1_LOCUS3939 [CAK9258461.1]; CSSPJE1EN1_LOCUS11180 [CAK9265702.1]; CSSPJE1EN1_LOCUS7981 [CAK9262503.1]; CSSPJE1EN1_LOCUS4700 (fragment) [CAK9259222.1]; CSSPJE1EN1_LOCUS11780 [CAK9266302.1]; CSSPJE1EN1_LOCUS23050 [CAK9277572.1]; CSSPJE1EN1_LOCUS6672 [CAK9261194.1]; CSSPJE1EN1_LOCUS15339 [CAK9269861.1]; CSSPJE1EN1_LOCUS4701 [CAK9259223.1]; CSSPJE1EN1_LOCUS2965 [CAK9257487.1]; CSSPJE1EN1_LOCUS4580 [CAK9259102.1]; CSSPJE1EN1_LOCUS17535 [CAK9272057.1]; CSSPJE1EN1_LOCUS13099 [CAK9267621.1]; CSSPJE1EN1_LOCUS18857 [CAK9273379.1]; CSSPJE1EN1_LOCUS8603 [CAK9263125.1]; CSSPJE1EN1_LOCUS10426 [CAK9264948.1]; CSSPJE1EN1_LOCUS19968 [CAK9274490.1]; CSSPJE1EN1_LOCUS24610 [CAK9279132.1]; CSSPJE1EN1_LOCUS8315 [CAK9262837.1]; CSSPJE1EN1_LOCUS24279 [CAK9278801.1]; CSSPJE1EN1_LOCUS7980 [CAK9262502.1]; CSSPJE1EN1_LOCUS8314 [CAK9262836.1]; CSSPJE1EN1_LOCUS18527 [CAK9273049.1]; CSSPJE1EN1_LOCUS10779 [CAK9265301.1]; CSSPJE1EN1_LOCUS9633 [CAK9264155.1]; CSSPJE1EN1_LOCUS7982 [CAK9262504.1]; CSSPJE1EN1_LOCUS17650 (fragment) [CAK9272172.1]
AA6 (4): CSSPJE1EN1_LOCUS15346 [CAK9269868.1]; CSSPJE1EN1_LOCUS22893 [CAK9277415.1]; CSSPJE1EN1_LOCUS18391 [CAK9272913.1]; CSSPJE1EN1_LOCUS15347 [CAK9269869.1]
AAnc (9): CSSPJE1EN1_LOCUS6689 [CAK9261211.1]; CSSPJE1EN1_LOCUS22122 [CAK9276644.1]; CSSPJE1EN1_LOCUS63 [CAK9254585.1]; CSSPJE1EN1_LOCUS60 [CAK9254582.1]; CSSPJE1EN1_LOCUS24493 [CAK9279015.1]; CSSPJE1EN1_LOCUS11974 (fragment) [CAK9266496.1]; CSSPJE1EN1_LOCUS7663 (fragment) [CAK9262185.1]; CSSPJE1EN1_LOCUS7764 [CAK9262286.1]; CSSPJE1EN1_LOCUS10323 [CAK9264845.1]
CBM18 (1): CSSPJE1EN1_LOCUS20723 [CAK9275245.1]
CBM18+CBM18+GH19 (1): CSSPJE1EN1_LOCUS6968 [CAK9261490.1]
CBM18+GH19 (6): CSSPJE1EN1_LOCUS9779 [CAK9264301.1]; CSSPJE1EN1_LOCUS12713 [CAK9267235.1]; CSSPJE1EN1_LOCUS6988 [CAK9261510.1]; CSSPJE1EN1_LOCUS24382 [CAK9278904.1]; CSSPJE1EN1_LOCUS13026 [CAK9267548.1]; CSSPJE1EN1_LOCUS13092 [CAK9267614.1]
CBM20 (1): CSSPJE1EN1_LOCUS22946 [CAK9277468.1]
CBM20+CBM20+GH77 (1): CSSPJE1EN1_LOCUS24240 [CAK9278762.1]
CBM25 (1): CSSPJE1EN1_LOCUS5560 [CAK9260082.1]
CBM41+CBM48+GH13 (1): CSSPJE1EN1_LOCUS18617 [CAK9273139.1]
CBM43 (5): CSSPJE1EN1_LOCUS5184 [CAK9259706.1]; CSSPJE1EN1_LOCUS1734 [CAK9256256.1]; CSSPJE1EN1_LOCUS23113 [CAK9277635.1]; CSSPJE1EN1_LOCUS5709 [CAK9260231.1]; CSSPJE1EN1_LOCUS2737 [CAK9257259.1]
CBM45+CBM45 (1): CSSPJE1EN1_LOCUS10799 [CAK9265321.1]
CBM48 (11): CSSPJE1EN1_LOCUS15882 [CAK9270404.1]; CSSPJE1EN1_LOCUS13992 [CAK9268514.1]; CSSPJE1EN1_LOCUS2270 [CAK9256792.1]; CSSPJE1EN1_LOCUS3090 [CAK9257612.1]; CSSPJE1EN1_LOCUS11835 [CAK9266357.1]; CSSPJE1EN1_LOCUS8266 [CAK9262788.1]; CSSPJE1EN1_LOCUS8841 [CAK9263363.1]; CSSPJE1EN1_LOCUS21107 [CAK9275629.1]; CSSPJE1EN1_LOCUS4214 [CAK9258736.1]; CSSPJE1EN1_LOCUS4756 [CAK9259278.1]; CSSPJE1EN1_LOCUS2655 [CAK9257177.1]
CBM48+GH13 (5): CSSPJE1EN1_LOCUS4128 [CAK9258650.1]; CSSPJE1EN1_LOCUS4251 [CAK9258773.1]; CSSPJE1EN1_LOCUS1106 [CAK9255628.1]; CSSPJE1EN1_LOCUS14438 [CAK9268960.1]; CSSPJE1EN1_LOCUS3199 [CAK9257721.1]
CBM50 (10): CSSPJE1EN1_LOCUS3672 [CAK9258194.1]; CSSPJE1EN1_LOCUS1596 [CAK9256118.1]; CSSPJE1EN1_LOCUS9750 [CAK9264272.1]; CSSPJE1EN1_LOCUS12917 [CAK9267439.1]; CSSPJE1EN1_LOCUS16682 [CAK9271204.1]; CSSPJE1EN1_LOCUS10975 [CAK9265497.1]; CSSPJE1EN1_LOCUS19845 [CAK9274367.1]; CSSPJE1EN1_LOCUS17197 [CAK9271719.1]; CSSPJE1EN1_LOCUS19603 [CAK9274125.1]; CSSPJE1EN1_LOCUS2419 [CAK9256941.1]
CBM50+CBM50 (6): CSSPJE1EN1_LOCUS23047 [CAK9277569.1]; CSSPJE1EN1_LOCUS7884 [CAK9262406.1]; CSSPJE1EN1_LOCUS859 [CAK9255381.1]; CSSPJE1EN1_LOCUS16313 [CAK9270835.1]; CSSPJE1EN1_LOCUS13842 [CAK9268364.1]; CSSPJE1EN1_LOCUS18669 [CAK9273191.1]
CBM50+CBM50+CBM50+CBM50 (1): CSSPJE1EN1_LOCUS16104 (fragment) [CAK9270626.1]
CBM50+CBM50+GH22 (1): CSSPJE1EN1_LOCUS1015 [CAK9255537.1]
CBM95+GT92 (4): CSSPJE1EN1_LOCUS22473 [CAK9276995.1]; CSSPJE1EN1_LOCUS4875 [CAK9259397.1]; CSSPJE1EN1_LOCUS157 [CAK9254679.1]; CSSPJE1EN1_LOCUS24773 [CAK9279295.1]
CBMnc (5): CSSPJE1EN1_LOCUS24583 [CAK9279105.1]; CSSPJE1EN1_LOCUS20814 [CAK9275336.1]; CSSPJE1EN1_LOCUS4271 [CAK9258793.1]; CSSPJE1EN1_LOCUS11545 [CAK9266067.1]; CSSPJE1EN1_LOCUS5295 [CAK9259817.1]
CBMnc+CBMnc (4): CSSPJE1EN1_LOCUS7653 [CAK9262175.1]; CSSPJE1EN1_LOCUS10546 [CAK9265068.1]; CSSPJE1EN1_LOCUS6290 [CAK9260812.1]; CSSPJE1EN1_LOCUS20204 [CAK9274726.1]
CBMnc+CBMnc+CBMnc+CBMnc+GH10 (2): CSSPJE1EN1_LOCUS6284 [CAK9260806.1]; CSSPJE1EN1_LOCUS16239 [CAK9270761.1]